Renin-angiotensin system - Theropithecus gelada (gelada)
KEGG pathway tge04614
Organism: Theropithecus gelada (gelada) (Eukaryotes > Animals > Mammals > Primates)
The steps and any description are KEGG's general ones. This genome's genes are matched to them by orthology.
Class: Organismal Systems > Endocrine system

Interactions and regulation (reference wiring, genes placed by orthology):
  Key: -> activation, -| inhibition, => induced expression, =| repressed expression, --- binding, -+- dissociation, ..> indirect effect, -/- lost interaction, ... state change.
  Angiotensin (1-7) -> MAS1
  Alamandine -> MRGPRD
  REN -> ATP6AP2
  Angiotensin II -> AGTR2; AGTR1
  Angiotensin A -> AGTR2; AGTR1
  Angiotensin IV -> LNPEP
  Angiotensin III -> AGTR2; AGTR1

Genes:
  LNPEP (112625855): leucyl-cystinyl aminopeptidase isoform X1 [K01257; EC 3.4.11.3]
  ACE (112609814): angiotensin-converting enzyme isoform X1 [K01283; EC 3.4.15.1]
  PRCP (112606044): lysosomal Pro-X carboxypeptidase isoform X1 [K01285; EC 3.4.16.2]
  CTSG (112628940): cathepsin G [K01319; EC 3.4.21.20]
  PREP (112623270): prolyl endopeptidase [K01322; EC 3.4.21.26]
  KLK1 (112612653): kallikrein-1 isoform X1 [K01325; EC 3.4.21.35]
  KLK2 (112613504): LOW QUALITY PROTEIN: kallikrein-2 [K01325; EC 3.4.21.35]
  CMA1 (112628993): chymase isoform X1 [K01329; EC 3.4.21.39]
  REN (112634039): renin [K01380; EC 3.4.23.15]
  MME (112618680): neprilysin isoform X1 [K01389; EC 3.4.24.11]
  THOP1 (112613114): thimet oligopeptidase [K01392; EC 3.4.24.15]
  NLN (112626509): neurolysin, mitochondrial isoform X1 [K01393; EC 3.4.24.16]
  AGTR1 (112618692): type-1 angiotensin II receptor isoform X1 [K04166]
  AGTR2 (112616015): angiotensin II receptor type 2 [K04167]
  MAS1 (112623505): proto-oncogene Mas [K04303]
  MRGPRD (112607216): Mas-related G protein-coupled receptor member D [K08392]
  CPA3 (112618870): mast cell carboxypeptidase A [K08780; EC 3.4.17.1]
  ACE2 (112615413): angiotensin-converting enzyme 2 [K09708; EC 3.4.17.23]
  AGT (112628065): angiotensinogen isoform X1 [K09821]
  ANPEP (112628927): aminopeptidase N [K11140; EC 3.4.11.2]
  ENPEP (112624494): glutamyl aminopeptidase [K11141; EC 3.4.11.7]
  CTSA (112632909): lysosomal protective protein isoform X1 [K13289; EC 3.4.16.5]
  ATP6AP2 (112616605): renin receptor [K19514]
